A KEGG organism pathway
Organism: Sphingobium chlorophenolicum (Prokaryotes > Bacteria > Alphaproteobacteria > Sphingobium)
Projected from a reference pathway through KEGG orthologs, so not all of it need apply to this organism.

[Reaction sequence 1]
1. Propanoyl-CoA => (S)-Methylmalonyl-CoA. ATP + Propanoyl-CoA + HCO3- <=> ADP + Orthophosphate + (S)-Methylmalonyl-CoA (R01859, EC 6.4.1.3). Catalysed by propionyl-CoA carboxylase alpha subunit: Sphch_0760; propionyl-CoA carboxylase beta subunit: Sphch_0764.
2. (S)-Methylmalonyl-CoA <=> (R)-Methylmalonyl-CoA. (R)-Methylmalonyl-CoA <=> (S)-Methylmalonyl-CoA (R02765, EC 5.1.99.1). Catalysed by methylmalonyl-CoA/ethylmalonyl-CoA epimerase: Sphch_0763.
3. (R)-Methylmalonyl-CoA <=> Succinyl-CoA (R00833, EC 5.4.99.2). Catalysed by methylmalonyl-CoA mutase: Sphch_0762.

[Reaction sequence 2 (genes listed for only part of it)]
1. L-Leucine <=> 4-Methyl-2-oxopentanoate. L-Leucine + 2-Oxoglutarate <=> 4-Methyl-2-oxopentanoate + L-Glutamate (R01090, EC 2.6.1.42). Catalysed by branched-chain amino acid aminotransferase: Sphch_2020.
2. 4-Methyl-2-oxopentanoate + Enzyme N6-(lipoyl)lysine => [Dihydrolipoyllysine-residue (2-methylpropanoyl)transferase] S-(3-methylbutanoyl)dihydrolipoyllysine. 4-Methyl-2-oxopentanoate + Thiamin diphosphate <=> 3-Methyl-1-hydroxybutyl-ThPP + CO2 (R07601, EC 1.2.4.4). Catalysed by 2-oxoisovalerate dehydrogenase E1 component subunit alpha: Sphch_1205, Sphch_3285; 2-oxoisovalerate dehydrogenase E1 component subunit beta: Sphch_1204, Sphch_3286; 2-oxoisovalerate dehydrogenase E1 component: Sphch_3452, Sphch_3973. Then: 3-Methyl-1-hydroxybutyl-ThPP + Enzyme N6-(lipoyl)lysine <=> [Dihydrolipoyllysine-residue (2-methylpropanoyl)transferase] S-(3-methylbutanoyl)dihydrolipoyllysine + Thiamin diphosphate (R07602, EC 1.2.4.4). Catalysed by 2-oxoisovalerate dehydrogenase E1 component subunit alpha: Sphch_1205, Sphch_3285; 2-oxoisovalerate dehydrogenase E1 component subunit beta: Sphch_1204, Sphch_3286; 2-oxoisovalerate dehydrogenase E1 component: Sphch_3452, Sphch_3973.
3. [Dihydrolipoyllysine-residue (2-methylpropanoyl)transferase] S-(3-methylbutanoyl)dihydrolipoyllysine => 3-Methylbutanoyl-CoA + Enzyme N6-(dihydrolipoyl)lysine. 3-Methylbutanoyl-CoA + Enzyme N6-(dihydrolipoyl)lysine <=> CoA + [Dihydrolipoyllysine-residue (2-methylpropanoyl)transferase] S-(3-methylbutanoyl)dihydrolipoyllysine (R04097, EC 2.3.1.168). Catalysed by 2-oxoisovalerate dehydrogenase E2 component (dihydrolipoyl transacylase): Sphch_1203, Sphch_3287.
4. Enzyme N6-(dihydrolipoyl)lysine => Enzyme N6-(lipoyl)lysine. Enzyme N6-(dihydrolipoyl)lysine + NAD+ <=> Enzyme N6-(lipoyl)lysine + NADH + H+ (R07618, EC 1.8.1.4). Catalysed by dihydrolipoyl dehydrogenase: Sphch_1064, Sphch_1350, Sphch_3288.
5. From the product of step 3: 3-Methylbutanoyl-CoA => 3-Methylcrotonyl-CoA. 3-Methylbutanoyl-CoA + FAD <=> 3-Methylcrotonyl-CoA + FADH2 (R04095, EC 1.3.8.4, 1.3.8.7). Catalysed by acyl-CoA dehydrogenase: Sphch_0179, Sphch_0606, Sphch_2103, Sphch_3240, Sphch_3365, Sphch_3393, Sphch_3509, Sphch_3822; isovaleryl-CoA dehydrogenase: Sphch_1303.
6. 3-Methylcrotonyl-CoA => 3-Methylglutaconyl-CoA. ATP + 3-Methylcrotonyl-CoA + HCO3- <=> ADP + Orthophosphate + 3-Methylglutaconyl-CoA (R04138, EC 6.4.1.4). Catalysed by 3-methylcrotonyl-CoA carboxylase alpha subunit: Sphch_1300; 3-methylcrotonyl-CoA carboxylase beta subunit: Sphch_1301.
7. 3-Methylglutaconyl-CoA <=> (S)-3-Hydroxy-3-methylglutaryl-CoA. Reaction R02085. No gene is listed for this step.
8. (S)-3-Hydroxy-3-methylglutaryl-CoA => Acetoacetate. (S)-3-Hydroxy-3-methylglutaryl-CoA <=> Acetyl-CoA + Acetoacetate (R01360, EC 4.1.3.4). Catalysed by hydroxymethylglutaryl-CoA lyase: Sphch_3872.

[Further reactions]
- 3-Methyl-2-oxobutanoic acid + Thiamin diphosphate => 2-Methyl-1-hydroxypropyl-ThPP. 3-Methyl-2-oxobutanoic acid + Thiamin diphosphate <=> 2-Methyl-1-hydroxypropyl-ThPP + CO2 (R07599, EC 1.2.4.4). Catalysed by 2-oxoisovalerate dehydrogenase E1 component subunit alpha: Sphch_1205, Sphch_3285; 2-oxoisovalerate dehydrogenase E1 component subunit beta: Sphch_1204, Sphch_3286; 2-oxoisovalerate dehydrogenase E1 component: Sphch_3452, Sphch_3973.
- 2-Methyl-1-hydroxypropyl-ThPP + Enzyme N6-(lipoyl)lysine <=> [Dihydrolipoyllysine-residue (2-methylpropanoyl)transferase] S-(2-methylpropanoyl)dihydrolipoyllysine + Thiamin diphosphate (R07600, EC 1.2.4.4). Catalysed by 2-oxoisovalerate dehydrogenase E1 component subunit alpha: Sphch_1205, Sphch_3285; 2-oxoisovalerate dehydrogenase E1 component subunit beta: Sphch_1204, Sphch_3286; 2-oxoisovalerate dehydrogenase E1 component: Sphch_3452, Sphch_3973.
- (S)-3-Methyl-2-oxopentanoic acid + Thiamin diphosphate => 2-Methyl-1-hydroxybutyl-ThPP. (S)-3-Methyl-2-oxopentanoic acid + Thiamin diphosphate <=> 2-Methyl-1-hydroxybutyl-ThPP + CO2 (R07603, EC 1.2.4.4). Catalysed by 2-oxoisovalerate dehydrogenase E1 component subunit alpha: Sphch_1205, Sphch_3285; 2-oxoisovalerate dehydrogenase E1 component subunit beta: Sphch_1204, Sphch_3286; 2-oxoisovalerate dehydrogenase E1 component: Sphch_3452, Sphch_3973.
- Enzyme N6-(lipoyl)lysine + 2-Methyl-1-hydroxybutyl-ThPP => [Dihydrolipoyllysine-residue (2-methylpropanoyl)transferase] S-(2-methylbutanoyl)dihydrolipoyllysine + Thiamin diphosphate. 2-Methyl-1-hydroxybutyl-ThPP + Enzyme N6-(lipoyl)lysine <=> [Dihydrolipoyllysine-residue (2-methylpropanoyl)transferase] S-(2-methylbutanoyl)dihydrolipoyllysine + Thiamin diphosphate (R07604, EC 1.2.4.4). Catalysed by 2-oxoisovalerate dehydrogenase E1 component subunit alpha: Sphch_1205, Sphch_3285; 2-oxoisovalerate dehydrogenase E1 component subunit beta: Sphch_1204, Sphch_3286; 2-oxoisovalerate dehydrogenase E1 component: Sphch_3452, Sphch_3973.
- [Dihydrolipoyllysine-residue (2-methylpropanoyl)transferase] S-(2-methylbutanoyl)dihydrolipoyllysine => (S)-2-Methylbutanoyl-CoA + Enzyme N6-(dihydrolipoyl)lysine. (S)-2-Methylbutanoyl-CoA + Enzyme N6-(dihydrolipoyl)lysine <=> CoA + [Dihydrolipoyllysine-residue (2-methylpropanoyl)transferase] S-(2-methylbutanoyl)dihydrolipoyllysine (R03174, EC 2.3.1.168). Catalysed by 2-oxoisovalerate dehydrogenase E2 component (dihydrolipoyl transacylase): Sphch_1203, Sphch_3287.
- (S)-2-Methylbutanoyl-CoA => 2-Methylbut-2-enoyl-CoA. (S)-2-Methylbutanoyl-CoA + Acceptor <=> 2-Methylbut-2-enoyl-CoA + Reduced acceptor (R03172, EC 1.3.8.7). Catalysed by acyl-CoA dehydrogenase: Sphch_0179, Sphch_0606, Sphch_2103, Sphch_3240, Sphch_3365, Sphch_3393, Sphch_3509, Sphch_3822.
- 2-Methylbut-2-enoyl-CoA => (2S,3S)-3-Hydroxy-2-methylbutanoyl-CoA. (2S,3S)-3-Hydroxy-2-methylbutanoyl-CoA <=> 2-Methylbut-2-enoyl-CoA + H2O (R04204, EC 4.2.1.17). Catalysed by enoyl-CoA hydratase: Sphch_1075; 3-hydroxyacyl-CoA dehydrogenase / enoyl-CoA hydratase / 3-hydroxybutyryl-CoA epimerase: Sphch_0181, Sphch_1081.
- (2S,3S)-3-Hydroxy-2-methylbutanoyl-CoA <=> 2-Methylacetoacetyl-CoA. (2S,3S)-3-Hydroxy-2-methylbutanoyl-CoA + NAD+ <=> 2-Methylacetoacetyl-CoA + NADH + H+ (R04203, EC 1.1.1.35). Catalysed by 3-hydroxyacyl-CoA dehydrogenase / enoyl-CoA hydratase / 3-hydroxybutyryl-CoA epimerase: Sphch_0181, Sphch_1081.
- 2-Methylacetoacetyl-CoA => Propanoyl-CoA + Acetyl-CoA. Propanoyl-CoA + Acetyl-CoA <=> CoA + 2-Methylacetoacetyl-CoA (R00927, EC 2.3.1.16). Catalysed by acetyl-CoA acyltransferase: Sphch_0094, Sphch_0612, Sphch_2108, Sphch_2144, Sphch_3243, Sphch_3982, Sphch_3997, Sphch_4038.
- Acetyl-CoA <=> Acetoacetyl-CoA. 2 Acetyl-CoA <=> CoA + Acetoacetyl-CoA (R00238, EC 2.3.1.16, 2.3.1.9). Catalysed by acetyl-CoA C-acetyltransferase: Sphch_0180, Sphch_0756, Sphch_0995, Sphch_1080, Sphch_3054, Sphch_3248, Sphch_3386, Sphch_3497, Sphch_3506, Sphch_3670, Sphch_3830, Sphch_3834, Sphch_3883, Sphch_3885, Sphch_3931; acetyl-CoA acyltransferase: Sphch_0094, Sphch_0612, Sphch_2108, Sphch_2144, Sphch_3243, Sphch_3982, Sphch_3997, Sphch_4038.
- Acetyl-CoA + Acetoacetyl-CoA => (S)-3-Hydroxy-3-methylglutaryl-CoA. (S)-3-Hydroxy-3-methylglutaryl-CoA + CoA <=> Acetyl-CoA + H2O + Acetoacetyl-CoA (R01978, EC 2.3.3.10). Catalysed by hydroxymethylglutaryl-CoA synthase: Sphch_3831.
- [Dihydrolipoyllysine-residue (2-methylpropanoyl)transferase] S-(2-methylpropanoyl)dihydrolipoyllysine => 2-Methylpropanoyl-CoA + Enzyme N6-(dihydrolipoyl)lysine. 2-Methylpropanoyl-CoA + Enzyme N6-(dihydrolipoyl)lysine <=> CoA + [Dihydrolipoyllysine-residue (2-methylpropanoyl)transferase] S-(2-methylpropanoyl)dihydrolipoyllysine (R02662, EC 2.3.1.168). Catalysed by 2-oxoisovalerate dehydrogenase E2 component (dihydrolipoyl transacylase): Sphch_1203, Sphch_3287.
- 2-Methylpropanoyl-CoA => 2-Methylprop-2-enoyl-CoA. 2-Methylpropanoyl-CoA + Acceptor <=> 2-Methylprop-2-enoyl-CoA + Reduced acceptor (R02661, EC 1.3.8.7). Catalysed by acyl-CoA dehydrogenase: Sphch_0179, Sphch_0606, Sphch_2103, Sphch_3240, Sphch_3365, Sphch_3393, Sphch_3509, Sphch_3822.
- 2-Methylprop-2-enoyl-CoA => (S)-3-Hydroxyisobutyryl-CoA. 2-Methylprop-2-enoyl-CoA + H2O <=> (S)-3-Hydroxyisobutyryl-CoA (R04224, EC 4.2.1.17). Catalysed by enoyl-CoA hydratase: Sphch_1075; 3-hydroxyacyl-CoA dehydrogenase / enoyl-CoA hydratase / 3-hydroxybutyryl-CoA epimerase: Sphch_0181, Sphch_1081.
- (S)-3-Hydroxyisobutyrate <=> (S)-Methylmalonate semialdehyde. (S)-3-Hydroxyisobutyrate + NAD+ <=> (S)-Methylmalonate semialdehyde + NADH + H+ (R05066, EC 1.1.1.31). Catalysed by 3-hydroxyisobutyrate dehydrogenase: Sphch_1074.
- (S)-Methylmalonate semialdehyde => Methylmalonate. (S)-Methylmalonate semialdehyde + NAD+ + H2O <=> Methylmalonate + NADH + H+ (R03869, EC 1.2.1.3). Catalysed by aldehyde dehydrogenase (NAD+): Sphch_0462, Sphch_0986, Sphch_3249, Sphch_3619.
- 3-Methylcrotonyl-CoA <=> 3-Hydroxyisovaleryl-CoA. 3-Hydroxyisovaleryl-CoA <=> 3-Methylcrotonyl-CoA + H2O (R04137, EC 4.2.1.17). Catalysed by enoyl-CoA hydratase: Sphch_1075; 3-hydroxyacyl-CoA dehydrogenase / enoyl-CoA hydratase / 3-hydroxybutyryl-CoA epimerase: Sphch_0181, Sphch_1081.
- Acetoacetate <=> Acetoacetyl-CoA. Succinyl-CoA + Acetoacetate <=> Succinate + Acetoacetyl-CoA (R00410, EC 2.8.3.5). Catalysed by 3-oxoacid CoA-transferase subunit A: Sphch_1033, Sphch_3523; 3-oxoacid CoA-transferase subunit B: Sphch_1034, Sphch_3522.
- Acetoacetate => Acetoacetyl-CoA. ATP + Acetoacetate + CoA <=> AMP + Diphosphate + Acetoacetyl-CoA (R01357, EC 6.2.1.16). Catalysed by acetoacetyl-CoA synthetase: Sphch_3998.
- L-Valine <=> 3-Methyl-2-oxobutanoic acid. L-Valine + 2-Oxoglutarate <=> 3-Methyl-2-oxobutanoic acid + L-Glutamate (R01214, EC 2.6.1.42). Catalysed by branched-chain amino acid aminotransferase: Sphch_2020.
- 2-Methyl-3-oxopropanoate => Propanoyl-CoA. 2-Methyl-3-oxopropanoate + CoA + NAD+ <=> Propanoyl-CoA + CO2 + NADH + H+ (R00922, EC 1.2.1.27). Catalysed by malonate-semialdehyde dehydrogenase (acetylating) / methylmalonate-semialdehyde dehydrogenase: Sphch_3374.
- L-Isoleucine <=> (S)-3-Methyl-2-oxopentanoic acid. L-Isoleucine + 2-Oxoglutarate <=> (S)-3-Methyl-2-oxopentanoic acid + L-Glutamate (R02199, EC 2.6.1.42). Catalysed by branched-chain amino acid aminotransferase: Sphch_2020.
- L-3-Aminoisobutanoate <=> (S)-Methylmalonate semialdehyde. L-3-Aminoisobutanoate + 2-Oxoglutarate <=> (S)-Methylmalonate semialdehyde + L-Glutamate (R04188, EC 2.6.1.22). Catalysed by 4-aminobutyrate aminotransferase / (S)-3-amino-2-methylpropionate transaminase / 5-aminovalerate transaminase: Sphch_0449.

Name of this pathway: Valine, leucine and isoleucine degradation - Sphingobium chlorophenolicum
KEGG pathway sch00280
Class: Metabolism > Amino acid metabolism

[Modules complete in this genome]
- Propanoyl-CoA metabolism, propanoyl-CoA => succinyl-CoA (M00741)
